# Biosynthesis of various plant secondary metabolites - Methanothermobacter sp. THM-1
KEGG pathway mthm00999
Organism: Methanothermobacter sp. THM-1 (Prokaryotes > Archaea > Methanobacteriota > Methanothermobacter)
The steps and any description are KEGG's general ones. This genome's genes are matched to them by orthology.
Class: Metabolism > Biosynthesis of other secondary metabolites

Reactions
* L-Methionine => S-Adenosyl-L-methionine. Orthophosphate + Diphosphate + S-Adenosyl-L-methionine <=> ATP + L-Methionine + H2O (R00177, EC 2.5.1.6). Catalysed by S-adenosylmethionine synthetase: FZP57_08600.
* 3-Dehydroshikimate => 3,5-Dehydroshikimate. 3-Dehydroshikimate + NADP+ <=> 3,5-Dehydroshikimate + NADPH + H+ (R12885, EC 1.1.1.25). Catalysed by shikimate dehydrogenase: FZP57_03115.
